Organism: Spirodela polyrhiza
Source: MapMan bin assignment (MapMan store resource 545)

Genes assigned to this bin (10):
spipo0g0105200, spipo10g0054800, spipo17g0047000, spipo19g0006000, spipo21g0003800, spipo24g0014100, spipo27g0020300, spipo2g0071200, spipo5g0010900, spipo5g0034700

MapMan bin: Cell wall organisation > cellulose > cellulose synthase complex (CSC) > CSC components > cellulose synthase (CesA)
Identifier: 21.1.1.1.1
Parent bin: Cell wall organisation > cellulose > cellulose synthase complex (CSC) > CSC components
